# Phenylalanine, tyrosine and tryptophan biosynthesis - Celeribacter indicus
KEGG pathway cid00400
Organism: Celeribacter indicus (Prokaryotes > Bacteria > Alphaproteobacteria > Celeribacter)
Projected from a reference pathway through KEGG orthologs, so not all of it need apply to this organism.
Class: Metabolism > Amino acid metabolism

Shikimate pathway, phosphoenolpyruvate + erythrose-4P => chorismate (module M00022, complete in this genome)
1. Phosphoenolpyruvate + D-Erythrose 4-phosphate => 2-Dehydro-3-deoxy-D-arabino-heptonate 7-phosphate. Phosphoenolpyruvate + D-Erythrose 4-phosphate + H2O <=> 2-Dehydro-3-deoxy-D-arabino-heptonate 7-phosphate + Orthophosphate (R01826, EC 2.5.1.54). Catalysed by 3-deoxy-7-phosphoheptulonate synthase: P73_2571.
2. 2-Dehydro-3-deoxy-D-arabino-heptonate 7-phosphate => 3-Dehydroquinate. 2-Dehydro-3-deoxy-D-arabino-heptonate 7-phosphate <=> 3-Dehydroquinate + Orthophosphate (R03083, EC 4.2.3.4). Catalysed by 3-dehydroquinate synthase: aroB (P73_2628).
3. 3-Dehydroquinate <=> 3-Dehydroshikimate. 3-Dehydroquinate <=> 3-Dehydroshikimate + H2O (R03084, EC 4.2.1.10). Catalysed by 3-dehydroquinate dehydratase II: P73_1188.
4. 3-Dehydroshikimate <=> Shikimate. Shikimate + NADP+ <=> 3-Dehydroshikimate + NADPH + H+ (R02413, EC 1.1.1.25). Catalysed by shikimate dehydrogenase: aroE (P73_0206).
5. Shikimate => Shikimate 3-phosphate. ATP + Shikimate <=> ADP + Shikimate 3-phosphate (R02412, EC 2.7.1.71). Catalysed by shikimate kinase: P73_2629.
6. Shikimate 3-phosphate <=> 5-O-(1-Carboxyvinyl)-3-phosphoshikimate. Phosphoenolpyruvate + Shikimate 3-phosphate <=> Orthophosphate + 5-O-(1-Carboxyvinyl)-3-phosphoshikimate (R03460, EC 2.5.1.19). Catalysed by 3-phosphoshikimate 1-carboxyvinyltransferase: P73_1329.
7. 5-O-(1-Carboxyvinyl)-3-phosphoshikimate => Chorismate. 5-O-(1-Carboxyvinyl)-3-phosphoshikimate <=> Chorismate + Orthophosphate (R01714, EC 4.2.3.5). Catalysed by chorismate synthase: P73_0326.

Tryptophan biosynthesis, chorismate => tryptophan (module M00023, complete in this genome)
1. Chorismate => Anthranilate. Chorismate + Ammonia <=> Anthranilate + Pyruvate + H2O (R00985, EC 4.1.3.27). Catalysed by anthranilate synthase component I: P73_2997; anthranilate synthase component II: P73_1601. Alternatively: Chorismate + L-Glutamine <=> Anthranilate + Pyruvate + L-Glutamate (R00986, EC 4.1.3.27). Catalysed by anthranilate synthase component I: P73_2997; anthranilate synthase component II: P73_1601.
2. Anthranilate <=> N-(5-Phospho-D-ribosyl)anthranilate. N-(5-Phospho-D-ribosyl)anthranilate + Diphosphate <=> Anthranilate + 5-Phospho-alpha-D-ribose 1-diphosphate (R01073, EC 2.4.2.18). Catalysed by anthranilate phosphoribosyltransferase: trpD (P73_1600).
3. N-(5-Phospho-D-ribosyl)anthranilate <=> 1-(2-Carboxyphenylamino)-1-deoxy-D-ribulose 5-phosphate (R03509, EC 5.3.1.24). Catalysed by phosphoribosylanthranilate isomerase: P73_1336.
4. 1-(2-Carboxyphenylamino)-1-deoxy-D-ribulose 5-phosphate <=> Indoleglycerol phosphate. 1-(2-Carboxyphenylamino)-1-deoxy-D-ribulose 5-phosphate <=> Indoleglycerol phosphate + CO2 + H2O (R03508, EC 4.1.1.48). Catalysed by indole-3-glycerol phosphate synthase: P73_1591.
5. Indoleglycerol phosphate <=> L-Tryptophan. L-Serine + Indoleglycerol phosphate <=> L-Tryptophan + D-Glyceraldehyde 3-phosphate + H2O (R02722, EC 4.2.1.20). Catalysed by tryptophan synthase alpha chain: trpA (P73_1349); tryptophan synthase beta chain: P73_1337.

Phenylalanine biosynthesis, chorismate => phenylpyruvate => phenylalanine (module M00024, partly present)
1. Chorismate <=> Prephenate (R01715, EC 5.4.99.5). Catalysed by chorismate mutase: P73_0745.
2. Prephenate => Phenylpyruvate. Prephenate <=> Phenylpyruvate + H2O + CO2 (R01373, EC 4.2.1.51). Catalysed by prephenate dehydratase: P73_4206.
3. Phenylpyruvate <=> L-Phenylalanine. L-Phenylalanine + 2-Oxoglutarate <=> Phenylpyruvate + L-Glutamate (R00694, EC 2.6.1.1, 2.6.1.9). Catalysed by aspartate aminotransferase: P73_3546; aspartate aminotransferase: P73_0569; histidinol-phosphate aminotransferase: P73_3661, P73_1272.

Further reactions
- Prephenate <=> 3-(4-Hydroxyphenyl)pyruvate. Prephenate + NAD+ <=> 3-(4-Hydroxyphenyl)pyruvate + CO2 + NADH + H+ (R01728, EC 1.3.1.12). Catalysed by cyclohexadieny/prephenate dehydrogenase: P73_3660.
- 3-(4-Hydroxyphenyl)pyruvate <=> L-Tyrosine. L-Tyrosine + 2-Oxoglutarate <=> 3-(4-Hydroxyphenyl)pyruvate + L-Glutamate (R00734, EC 2.6.1.1, 2.6.1.9). Catalysed by aspartate aminotransferase: P73_3546; aspartate aminotransferase: P73_0569; histidinol-phosphate aminotransferase: P73_3661, P73_1272.
- L-Arogenate => L-Tyrosine. L-Arogenate + NAD+ <=> L-Tyrosine + CO2 + NADH + H+ (R00732, EC 1.3.1.43). Catalysed by cyclohexadieny/prephenate dehydrogenase: P73_3660.
- L-Arogenate => L-Phenylalanine. L-Arogenate <=> L-Phenylalanine + H2O + CO2 (R00691, EC 4.2.1.51). Catalysed by prephenate dehydratase: P73_4206.
- 3-Dehydroshikimate => 3,4-Dihydroxybenzoate. 3-Dehydroshikimate <=> 3,4-Dihydroxybenzoate + H2O (R01627, EC 4.2.1.118). Catalysed by 3-dehydroshikimate dehydratase: P73_0152.
- Shikimate <=> 3-Dehydroshikimate. Shikimate + NAD+ <=> 3-Dehydroshikimate + NADH + H+ (R06847, EC 1.1.1.24). Catalysed by quinate/shikimate dehydrogenase (NAD+): P73_0153.
- Indoleglycerol phosphate <=> Indole. Indoleglycerol phosphate <=> Indole + D-Glyceraldehyde 3-phosphate (R02340, EC 4.2.1.20). Catalysed by tryptophan synthase alpha chain: trpA; tryptophan synthase beta chain: P73_1337.
- Indole => L-Tryptophan. L-Serine + Indole <=> L-Tryptophan + H2O (R00674, EC 4.2.1.20). Catalysed by tryptophan synthase alpha chain: trpA; tryptophan synthase beta chain: P73_1337.
- Quinate <=> 3-Dehydroquinate. Quinate + NAD+ <=> 3-Dehydroquinate + NADH + H+ (R01872, EC 1.1.1.24). Catalysed by quinate/shikimate dehydrogenase (NAD+): P73_0153.

Modules complete in this genome
- Shikimate pathway, phosphoenolpyruvate + erythrose-4P => chorismate (M00022)
- Tryptophan biosynthesis, chorismate => tryptophan (M00023)
